PpGpp biosynthesis in Mycobacterium cookii

Class: Purine metabolism. Proteins placed by automatic annotation (unreviewed entries).

Sub-pathway: ppGpp from GTP
Step 1 of 2: GTP diphosphokinase (EC 2.7.6.5). Genes: relA (MCOO_03550, A0A7I7KQ99)
  GTP + ATP = guanosine 3'-diphosphate 5'-triphosphate + AMP [RHEA:22088]
